A KEGG organism pathway
Organism: Enterovibrio litoreus (Prokaryotes > Bacteria > other Gammaproteobacteria > Enterovibrio)
The steps and any description are KEGG's general ones. This genome's genes are matched to them by orthology.
Only part of this genome's gene assignments is listed here.

## Reactions
* 2-Chloroethanol => Chloroacetaldehyde. 2-Chloroethanol + 2 Ferricytochrome c <=> Chloroacetaldehyde + 2 Ferrocytochrome c + 2 H+ (R05285, EC 1.1.2.8). Catalysed by alcohol dehydrogenase (cytochrome c): AB8599_01345.
* trans-3-Chloro-2-propene-1-ol => trans-3-Chloroallyl aldehyde. trans-3-Chloro-2-propene-1-ol + NAD+ <=> trans-3-Chloroallyl aldehyde + NADH + H+ (R05233, EC 1.1.1.1). Catalysed by acetaldehyde dehydrogenase / alcohol dehydrogenase: adhE (AB8599_10155).
* cis-3-Chloro-2-propene-1-ol => cis-3-Chloroallyl aldehyde. cis-3-Chloro-2-propene-1-ol + NAD+ <=> cis-3-Chloroallyl aldehyde + NADH + H+ (R05234, EC 1.1.1.1). Catalysed by acetaldehyde dehydrogenase / alcohol dehydrogenase: adhE.

The pathway described above: Chloroalkane and chloroalkene degradation - Enterovibrio litoreus
KEGG pathway elit00625
Class: Metabolism > Xenobiotics biodegradation and metabolism
